Organism: Anaerosolibacter carboniphilus. Proteins placed by automatic annotation (unreviewed entries).

Sub-pathway: cob(II)yrinate a,c-diamide from sirohydrochlorin (anaerobic route)
Step 6 of 10: cobalt-precorrin-5B (C(1))-methyltransferase (EC 2.1.1.195). Genes: cbiD (HNQ80_000683, A0A841KR89)
  Co-precorrin-5B + S-adenosyl-L-methionine = Co-precorrin-6A + S-adenosyl-L-homocysteine [RHEA:26285]
Step 10 of 10: cobyrinate a,c-diamide synthase (glutamine-hydrolyzing) (EC 6.3.5.11). Genes: cbiA (HNQ80_000690, A0A841KMD6)
  cob(II)yrinate + 2 L-glutamine + 2 ATP + 2 H2O = cob(II)yrinate a,c diamide + 2 L-glutamate + 2 ADP + 2 phosphate + 2 H(+) [RHEA:26289]

Sub-pathway: adenosylcobalamin from cob(II)yrinate a,c-diamide
Step 2 of 7: corrinoid adenosyltransferase (EC 2.5.1.17). Genes: HNQ80_003139 (A0A841KTK1)
  2 cob(II)yrinate a,c diamide + reduced [electron-transfer flavoprotein] + 2 ATP = 2 adenosylcob(III)yrinate a,c-diamide + 2 triphosphate + oxidized [electron-transfer flavoprotein] + 3 H(+) [RHEA:11528]
  2 cob(II)alamin + reduced [electron-transfer flavoprotein] + 2 ATP = 2 adenosylcob(III)alamin + 2 triphosphate + oxidized [electron-transfer flavoprotein] + 3 H(+) [RHEA:28671]
Step 5 of 7: adenosylcobinamide-phosphate guanylyltransferase (EC 2.7.7.62); adenosylcobinamide kinase (EC 2.7.1.156). Genes: HNQ80_000694 (A0A841KMW6)
  adenosylcob(III)inamide phosphate + GTP + H(+) = adenosylcob(III)inamide-GDP + diphosphate [RHEA:22712]
  adenosylcob(III)inamide + ATP = adenosylcob(III)inamide phosphate + ADP + H(+) [RHEA:15769]
  adenosylcob(III)inamide + GTP = adenosylcob(III)inamide phosphate + GDP + H(+) [RHEA:15765]
Step 7 of 7: adenosylcobinamide-GDP ribazoletransferase (EC 2.7.8.26). Genes: cobS (HNQ80_000692, A0A841KWP5)
  alpha-ribazole 5'-phosphate + adenosylcob(III)inamide-GDP = adenosylcob(III)alamin 5'-phosphate + GMP + H(+) [RHEA:23560]
  alpha-ribazole + adenosylcob(III)inamide-GDP = adenosylcob(III)alamin + GMP + H(+) [RHEA:16049]

Not placed at a step:
Member: threonine-phosphate decarboxylase (EC 4.1.1.81). Genes: HNQ80_000687 (A0A841KL77)
  O-phospho-L-threonine + H(+) = (R)-1-aminopropan-2-yl phosphate + CO2 [RHEA:11492]
Other members. Genes: HNQ80_000680 (A0A841KMC7), HNQ80_000679 (A0A841KMC8), cobQ (HNQ80_000689, A0A841KMD9), HNQ80_000676 (A0A841KMG3), HNQ80_000684 (A0A841KMV6), HNQ80_000681 (A0A841KR35), cbiN (HNQ80_002390, A0A841KSC2), HNQ80_000675 (A0A841KUI6), HNQ80_000682 (A0A841KWN5), cobD (HNQ80_000688, A0A841KWQ2), cbiM (HNQ80_002391, A0A841KZF3)

Pathway: adenosylcobalamin biosynthesis (cofactor biosynthesis) in Anaerosolibacter carboniphilus.
